Path2Models BMID000000140914: Ether lipid metabolism
Organism: Xanthomonas albilineans (strain GPE PC73 / CFBP 7063)
7 reactions and 4 genes.
The model assigns no subsystems; reactions are grouped by the KEGG pathway of their KEGG reaction, so a group may be only a fragment of its pathway. Arrows are two-way because the pipeline did not curate directions.

1. Plasmanylcholine 2-acylhydrolase (MNXR47457_i), EC 3.1.1.4
   1-alkyl-sn-glycero-3-phosphocholine + fatty acid anion <=> 2-acyl-1-alkyl-sn-glycero-3-phosphocholine + H2O  (intracellular)
   Genes: XALc_1129
   KEGG R07387

2. Acyl-CoA:1-alkyl-sn-glycero-3-phosphocholine O-acyltransferase (MNXR7814_i), EC 2.3.1.23, 2.3.1.63
   1-alkyl-sn-glycero-3-phosphocholine + acyl-CoA <=> CoA + 2-acyl-1-alkyl-sn-glycero-3-phosphocholine  (intracellular)
   Genes: XALc_1129
   KEGG R03438

3. 1-Alkyl-2-acetyl-sn-glycero-3-phosphocholine acetohydrolase (MNXR6275_i), EC 3.1.1.47
   H(+) + 1-alkyl-sn-glycero-3-phosphocholine + acetate <=> 1-alkyl-2-acetyl-sn-glycero-3-phosphocholine + H2O  (intracellular)
   Genes: MetaCyc_GJN1_1999_MONOMER
   KEGG R04452

4. Plasmenylethanolamine 2-acylhydrolase (MNXR36416_i), EC 3.1.1.4
   1-(alk-1-enyl)-sn-glycero-3-phosphoethanolamine + fatty acid anion <=> 1-(alk-1-enyl)-2-acyl-sn-glycero-3-phosphoethanolamine + H2O  (intracellular)
   Genes: XALc_1129
   KEGG R07379

5. Plasmenylethanolamine ethanolamine phosphohydrolase (MNXR17265_i), EC 3.1.4.3
   H(+) + phosphoethanolamine + 1-O-(alk-1-enyl)-2-O-acylglycerol <=> 1-(alk-1-enyl)-2-acyl-sn-glycero-3-phosphoethanolamine + H2O  (intracellular)
   Genes: XALc_0658 or XALc_2438
   KEGG R07381

6. Acyl-CoA:1-alkenylglycerophosphoethanolamine O-acyltransferase (MNXR26371_i), EC 2.3.1.121
   CoA + 1-(alk-1-enyl)-2-acyl-sn-glycero-3-phosphoethanolamine <=> acyl-CoA + 1-(alk-1-enyl)-sn-glycero-3-phosphoethanolamine  (intracellular)
   Genes: XALc_1129
   KEGG R04413

7. R07384 (MNXR17268_i), EC 2.7.8.1
   H(+) + 1-(alk-1-enyl)-2-acyl-sn-glycero-3-phosphoethanolamine + CMP <=> 1-O-(alk-1-enyl)-2-O-acylglycerol + CDP-ethanolamine(1-)  (intracellular)
   Genes: XALc_0658 or XALc_2438
   KEGG R07384